Cell division > meiotic recombination > meiotic double strand break initiation > meiotic topoisomerase-VI complex
Chenopodium quinoa, MapMan bin assignment (MapMan store resource 546)

Identifier: 13.3.2.1
Parent bin: Cell division > meiotic recombination > meiotic double strand break initiation
Child terms with annotated genes: Cell division > meiotic recombination > meiotic double strand break initiation > meiotic topoisomerase-VI complex > component a/SPO11 (2); Cell division > meiotic recombination > meiotic double strand break initiation > meiotic topoisomerase-VI complex > component b/MTOP6b (2); Cell division > meiotic recombination > meiotic double strand break initiation > meiotic topoisomerase-VI complex > accessory component MIDGET (3); Cell division > meiotic recombination > meiotic double strand break initiation > meiotic topoisomerase-VI complex > accessory component RHL1 (2)

Cell division > meiotic recombination > meiotic double strand break initiation > meiotic topoisomerase-VI complex > component a/SPO11 (2):
- aur62024460-ra
- aur62026049-ra

Cell division > meiotic recombination > meiotic double strand break initiation > meiotic topoisomerase-VI complex > component b/MTOP6b (2):
- aur62005394-ra
- aur62014056-ra

Cell division > meiotic recombination > meiotic double strand break initiation > meiotic topoisomerase-VI complex > accessory component MIDGET (3):
- aur62005949-ra
- aur62028116-ra
- aur62030650-ra

Cell division > meiotic recombination > meiotic double strand break initiation > meiotic topoisomerase-VI complex > accessory component RHL1 (2):
- aur62040775-ra
- aur62033020-ra
